MapMan bin: Solute transport > channels > mechanosensitive ion channel (MSL)
Species: Beta vulgaris
Database: MapMan bin assignment (PLAZA 5.0)
Identifier: 24.3.5
Parent bin: Solute transport > channels

Genes assigned to this bin (13):
EL10Ac1g00374, EL10Ac1g01000, EL10Ac1g02061, EL10Ac2g03798, EL10Ac4g09104, EL10Ac4g10289, EL10Ac5g11955, EL10Ac5g11960, EL10Ac5g11961, EL10Ac6g15206, EL10Ac8g19116, EL10Ac9g21327, EL10Ac9g22048
